A KEGG organism pathway
Organism: Sporomusa malonica (Prokaryotes > Bacteria > other Bacillota > Sporomusa)
Projected from a reference pathway through KEGG orthologs, so not all of it need apply to this organism.
Only part of this genome's gene assignments is listed here.

[Reactions]
* Ethanolamine <=> Acetaldehyde. Ethanolamine <=> Acetaldehyde + Ammonia (R00749, EC 4.3.1.7). Catalysed by ethanolamine ammonia-lyase large subunit: eutB_2 (SMWOGL2_39740), eutB_3 (SMWOGL2_39860).

This pathway is Glycerophospholipid metabolism - Sporomusa malonica.
KEGG pathway smaw00564
Class: Metabolism > Lipid metabolism
